Protoheme biosynthesis in Roseivivax isoporae LMG 25204

Class: Porphyrin-containing compound metabolism. Proteins placed by automatic annotation (unreviewed entries).

Sub-pathway: protoheme from protoporphyrin-IX
Step 1 of 1: protoporphyrin ferrochelatase (EC 4.98.1.1); coproporphyrin ferrochelatase (EC 4.99.1.9). Genes: hemH (RISW2_12905, X7FET4)
  heme b + 2 H(+) = protoporphyrin IX + Fe(2+) [RHEA:22584]
  Fe-coproporphyrin III + 2 H(+) = coproporphyrin III + Fe(2+) [RHEA:49572]
